One subsystem of Path2Models BMID000000141432, a genome-scale metabolic model of Cyanidioschyzon merolae strain 10D: 1 reaction and 3 genes.
The model assigns no subsystems; reactions are grouped by the KEGG pathway of their KEGG reaction, so a group may be only a fragment of its pathway. Arrows are two-way because the pipeline did not curate directions.

1. Acetyl-CoA:carbon-dioxide ligase (ADP-forming), EC 6.4.1.2
   H(+) + malonyl-CoA(5-) + ADP + phosphate <-> acetyl-CoA(4-) + ATP + bicarbonate  (intracellular)
   Genes: CYME_CMM188C [CMM188C] or CYME_CMS299C [CMS299C] or accA [CMV056C]
   KEGG R00742

Genes: CYME_CMM188C, CYME_CMS299C, accA

Subsystem: Tetracycline biosynthesis